# Carbapenem biosynthesis - Bacillus methanolicus
KEGG pathway bmet00332
Organism: Bacillus methanolicus (Prokaryotes > Bacteria > Bacilli > Bacillus)
Genes are placed on KEGG's reference pathway by orthology. The organism may not use every step.
Class: Metabolism > Biosynthesis of other secondary metabolites

[Reactions]
- L-Glutamate => L-Glutamyl 5-phosphate. ATP + L-Glutamate <=> ADP + L-Glutamyl 5-phosphate (R00239, EC 2.7.2.11). Catalysed by glutamate 5-kinase: proB1 (BMMGA3_08850).
- L-Glutamyl 5-phosphate => L-Glutamate 5-semialdehyde. L-Glutamate 5-semialdehyde + Orthophosphate + NADP+ <=> L-Glutamyl 5-phosphate + NADPH + H+ (R03313, EC 1.2.1.41). Catalysed by glutamate-5-semialdehyde dehydrogenase: proA (BMMGA3_08845).
